Organism: Megasphaera elsdenii DSM 20460
Category: Metabolic
Propagated by homology from PW002093

## Compounds and other labels in the diagram
Ethylene glycol; Glycolaldehyde; Glycolic acid; Hydrogen Ion; NAD; NADH; Protein; Water

## Summary
Ethylene glycol, or 1,2-ethanediol, is used to produce substances such as plastics, solvents, surfactants, explosives and cosmetics. Many of these are discarded into waste treatment and landfills. Both aerobic and anaerobic microorganisms can degrade ethylene glycol. While ethylene glycol cannot be used as a carbon source by wild-type E.coli, it can be utilized by isolated mutant strains. These strains contain two regulatory mutations: a mutation that increases propanediol oxidoreductase levels which functions to metabolize propanediol, and increased activity of Glycolaldehyde dehydrogenase to produce glycolate from glycolaldehyde.

Pathway: Ethylene Glycol Degradation (PW354972)